Organism: Polymorphobacter multimanifer. Proteins placed by automatic annotation (unreviewed entries).

Member: phosphatidylglycerol--prolipoprotein diacylglyceryl transferase (EC 2.5.1.145). Genes: lgt (FHS79_001100, A0A841LD85)
  L-cysteinyl-[prolipoprotein] + a 1,2-diacyl-sn-glycero-3-phospho-(1'-sn-glycerol) = an S-1,2-diacyl-sn-glyceryl-L-cysteinyl-[prolipoprotein] + sn-glycerol 1-phosphate + H(+) [RHEA:56712]

Pathway: lipoprotein biosynthesis (diacylglyceryl transfer) (protein modification) in Polymorphobacter multimanifer.
